One subsystem of EMBL GEMs Flavobacterium xueshanense CGMCC 1 9227, a genome-scale metabolic model of Flavobacterium xueshanense CGMCC 1 9227: 64 reactions and 52 genes.
The model file names no subsystems; reactions are grouped by the subsystem or pathway that their identifiers have in BiGG, VMH, KEGG or MetaCyc, so a group may be only a fragment of its pathway.

- D-Ribulose 5-phosphate <-> D-Arabinose 5-phosphate in the cytosol. Arabinose-5-phosphate isomerase (EC 5.3.1.13), encoded by WP_091205982.1.
- N-acetylmuramate 6-phosphate + H2O -> N-Acetyl-D-glucosamine 6-phosphate + D-Lactate in the cytosol. N-acetylmuramate 6-phosphate hydrolase (EC 4.2.1.126), encoded by WP_091206513.1.
- N-Acetyl-D-mannosamine 6-phosphate <-> N-Acetyl-D-glucosamine 6-phosphate in the cytosol. N-acetylmannosamine 6-phosphate epimerase (EC 5.1.3.9), no gene assigned.
- Methanol + Nicotinamide adenine dinucleotide <-> Formaldehyde + H+ + Nicotinamide adenine dinucleotide - reduced in the cytosol. Alcohol dehydrogenase (methanol) (EC 1.1.1.244), encoded by WP_091205206.1.
- D-Glyceraldehyde + H+ + Nicotinamide adenine dinucleotide - reduced <-> Glycerol + Nicotinamide adenine dinucleotide in the cytosol. Alcohol dehydrogenase (glycerol) (EC 1.1.1.72), no gene assigned.
- H2O + Nicotinamide adenine dinucleotide phosphate + Propanal -> 2 H+ + Nicotinamide adenine dinucleotide phosphate - reduced + Propionate (n-C3:0) in the cytosol. Aldehyde dehydrogenase (propanal, NADP), encoded by WP_091204772.1.
- ATP + Coenzyme A + Propionate (n-C3:0) -> ADP + Phosphate + Propanoyl-CoA in the cytosol. Acetate-CoA ligase (ADP-forming) (EC 6.2.1.13), encoded by WP_091204339.1 or WP_091204995.1.
- H2O + Oxaloacetate + Propanoyl-CoA -> 2-Methylcitrate + Coenzyme A + H+ in the cytosol. 2-methylcitrate synthase (EC 2.3.3.5), no gene assigned.
- 2-Methylcitrate -> Cis-2-Methylaconitate + H2O in the cytosol. 2-methylcitrate dehydratase (EC 4.2.1.79), no gene assigned.
- Cis-2-Methylaconitate + H2O <-> Methylisocitrate in the cytosol. 2-methylisocitrate dehydratase (EC 4.2.1.99), encoded by WP_091202319.1.
- Methylisocitrate <-> Pyruvate + Succinate in the cytosol. Methylisocitrate lyase (EC 4.1.3.30), no gene assigned.
- Propanoyl-CoA + Succinate -> Propionate (n-C3:0) + Succinyl-CoA in the cytosol. Propanoyl-CoA: succinate CoA-transferase (EC 2.8.3.1), encoded by WP_091207676.1.
- ADP + Propanoyl phosphate <-> ATP + Propionate (n-C3:0) in the cytosol. Propionate kinase (EC 2.7.2.15), encoded by WP_091207246.1.
- Succinyl-CoA -> (S)-Methylmalonyl-CoA in the cytosol. Methylmalonyl-CoA mutase, encoded by WP_091204072.1.
- H+ + (S)-Methylmalonyl-CoA -> CO2 + Propanoyl-CoA in the cytosol. Methylmalonyl-CoA decarboxylase (EC 4.1.1.9), no gene assigned.
- 2-Oxobutanoate + Coenzyme A + Ferredoxin (oxidized form 4:2) <-> CO2 + H+ + Propanoyl-CoA + Ferredoxin (reduced form 4:2) in the cytosol. Pyruvate synthase, no gene assigned.
- 3-Methyl-2-oxobutanoate + Coenzyme A + Ferredoxin (oxidized form 4:2) <-> CO2 + H+ + Isobutyryl-CoA + Ferredoxin (reduced form 4:2) in the cytosol. 3-methyl-2-oxobutanoate dehydrogenase (ferredoxin), no gene assigned.
- (S)-3-Methyl-2-oxopentanoate + Coenzyme A + Ferredoxin (oxidized form 4:2) <-> CO2 + H+ + 2-Methylbutanoyl-CoA + Ferredoxin (reduced form 4:2) in the cytosol. 3-methyl-2-oxopentanoate dehydrogenase (ferredoxin), no gene assigned.
- Phosphate + Propanoyl-CoA -> Coenzyme A + Propanoyl phosphate in the cytosol. Phosphate acetyltransferase (EC 2.3.1.8), encoded by WP_091207249.1.
- (R)-Methylmalonyl-CoA <-> (S)-Methylmalonyl-CoA in the cytosol. Methylmalonyl-CoA epimerase (EC 5.1.99.1), encoded by WP_091207233.1 or WP_091209234.1.
- Succinyl-CoA -> (R)-Methylmalonyl-CoA in the cytosol. Methylmalonyl-CoA mutase (EC 5.4.99.2), encoded by WP_091204072.1.
- Allantoate + 2 H+ + 2 H2O -> CO2 + 2 Ammonium + (-)-Ureidoglycolate in the cytosol. Allantoate amidohydrolase (EC 3.5.3.9), no gene assigned.
- N-Acetyl-D-mannosamine + ATP -> N-Acetyl-D-mannosamine 6-phosphate + ADP + H+ in the cytosol. N-acetyl-D-mannosamine kinase (EC 2.7.1.60), no gene assigned.
- D Arabinose <-> D-Ribulose in the cytosol. L-fucose isomerase (EC 5.3.1.3), encoded by WP_091203085.1.
- D-tartrate -> H2O + Oxaloacetate in the cytosol. D(-)-tartrate dehydratase (EC 4.2.1.81), encoded by WP_091205848.1.
- Formyl-CoA + Oxalate <-> Formate + Oxalyl-CoA in the cytosol. Formyl-CoA Transferase (EC 2.8.3.16), encoded by WP_091209234.1.
- Glycerol 3-phosphate + Nicotinamide adenine dinucleotide phosphate <-> Dihydroxyacetone phosphate + H+ + Nicotinamide adenine dinucleotide phosphate - reduced in the cytosol. Glycerol-3-phosphate dehydrogenase (NADP) (EC 1.1.1.94), encoded by WP_091203521.1.
- D-Tagatose 1,6-biphosphate <-> Dihydroxyacetone phosphate + Glyceraldehyde 3-phosphate in the cytosol. Tagatose-bisphosphate aldolase (EC 4.1.2.40), no gene assigned.
- D-Glucosamine 6-phosphate + H2O -> D-Fructose 6-phosphate + Ammonium in the cytosol. Glucosamine-6-phosphate deaminase (EC 3.5.99.6), encoded by WP_091202476.1 or WP_091206598.1.
- D-Mannose 6-phosphate <-> D-Fructose 6-phosphate in the cytosol. Mannose-6-phosphate isomerase (EC 5.3.1.8), encoded by WP_091203638.1 or WP_091205853.1.
- Alpha-D-Galactose 1-phosphate + H2O -> D-Galactose + Phosphate in the periplasm. D-galactose 1-phosphatase (EC 3.1.3.94), encoded by WP_091204744.1.
- H2O + Melibiose -> D-Galactose + D-Glucose in the cytosol. A-galactosidase (melibiose) (EC 3.2.1.22), encoded by WP_091204748.1.
- ATP + D-Galactose <-> ADP + Alpha-D-Galactose 1-phosphate + H+ in the cytosol. Galactokinase (EC 2.7.1.6), no gene assigned.
- Alpha-D-Galactose 1-phosphate + UDPglucose <-> D-Glucose 1-phosphate + UDPgalactose in the cytosol. UDPglucose--hexose-1-phosphate uridylyltransferase (EC 2.7.7.12), no gene assigned.
- Maltoheptaose + Phosphate <-> D-Glucose 1-phosphate + Maltohexaose in the cytosol. Maltodextrin phosphorylase (maltoheptaose) (EC 2.4.1.1), no gene assigned.
- D-Glucose 1-phosphate <-> D-Glucose 6-phosphate in the cytosol. Phosphoglucomutase (EC 5.4.2.5), encoded by WP_091202663.1 or WP_091206254.1.
- H2O + Maltohexaose -> D-Glucose + Maltopentaose in the cytosol. Maltodextrin glucosidase (maltohexaose) (EC 3.2.1.20), encoded by WP_091204748.1.
- D-Glucose <-> D-Fructose in the cytosol. Xylose isomerase (EC 5.3.1.5), no gene assigned.
- ATP + D-Fructose -> ADP + D-Fructose 6-phosphate + H+ in the cytosol. Hexokinase (D-fructose:ATP) (EC 2.7.1.4), encoded by WP_091202896.1 or WP_091202920.1.
- H2O + Maltopentaose -> D-Glucose + Maltotetraose in the cytosol. Maltodextrin glucosidase (maltopentaose) (EC 3.2.1.74), encoded by WP_091204748.1.
- H2O + Maltotetraose -> D-Glucose + Maltotriose in the cytosol. Maltodextrin glucosidase (maltotetraose), encoded by WP_091204465.1 or WP_091204748.1.
- H2O + Maltotriose -> D-Glucose + Maltose in the cytosol. Maltodextrin glucosidase (maltotriose) (EC 3.2.1.20), encoded by WP_091204465.1 or WP_091204748.1.
- Maltopentaose -> Maltotriosyltrehalose in the cytosol. Maltooligosyltrehalose synthase (maltopentaose), no gene assigned.
- H2O + Maltotriosyltrehalose -> Maltotriose + Trehalose in the cytosol. Maltooligosyltrehalose trehalohydrolase (maltotriosyltrehalose), encoded by WP_091204341.1.
- H2O + Trehalose -> 2 D-Glucose in the cytosol. Alpha,alpha-trehalase (EC 3.2.1.28), encoded by WP_091202892.1.
- UDPglucose <-> UDPgalactose in the cytosol. UDPglucose 4-epimerase (EC 5.1.3.2), encoded by WP_091202726.1 or WP_091203063.1 or WP_091203345.1 or WP_091203614.1 or WP_091203624.1 or WP_091205733.1 or WP_091206745.1.
- Galactitol 1-phosphate + Nicotinamide adenine dinucleotide <-> H+ + Nicotinamide adenine dinucleotide - reduced + D-Tagatose 6-phosphate in the cytosol. Galactitol-1-phosphate dehydrogenase (EC 1.1.1.251, 1.1.1.), no gene assigned.
- ATP + D-Tagatose 6-phosphate -> ADP + H+ + D-Tagatose 1,6-biphosphate in the cytosol. Phosphofructokinase (EC 2.7.1.56), encoded by WP_091206050.1 or WP_091207236.1.
- Hydroxypyruvate <-> 2-Hydroxy-3-oxopropanoate in the cytosol. Hydroxypyruvate isomerase (EC 5.3.1.22), encoded by WP_091207995.1.
- 2-Hydroxy-3-oxopropanoate + H+ + Nicotinamide adenine dinucleotide - reduced <-> (R)-Glycerate + Nicotinamide adenine dinucleotide in the cytosol. Tartronate semialdehyde reductase (EC 1.1.1.60), encoded by WP_091204094.1.
- H+ + Hydroxypyruvate + Nicotinamide adenine dinucleotide - reduced -> (R)-Glycerate + Nicotinamide adenine dinucleotide in the cytosol. Hydroxypyruvate reductase (NADH) (EC 1.1.1.81), encoded by WP_091204811.1 or WP_091206468.1.
- Myo-Inositol + Nicotinamide adenine dinucleotide phosphate <-> H+ + Nicotinamide adenine dinucleotide phosphate - reduced + 2-Inosose in the cytosol. Ketoinositol reductase, encoded by WP_091203170.1.
- H2O + Lactose -> D-Galactose + D-Glucose in the cytosol. B-galactosidase (EC 3.2.1.23), encoded by WP_091203717.1.
- H2O + Lactose -> D-Galactose + D-Glucose in the periplasm. B-galactosidase (EC 3.2.1.23), encoded by WP_091203717.1.
- H2O + L-Lactaldehyde + Nicotinamide adenine dinucleotide -> 2 H+ + L-Lactate + Nicotinamide adenine dinucleotide - reduced in the cytosol. Lactaldehyde dehydrogenase (EC 1.2.1.22), encoded by WP_091204772.1.
- H+ + L-Lactaldehyde + Nicotinamide adenine dinucleotide - reduced <-> (S)-Propane-1,2-diol + Nicotinamide adenine dinucleotide in the cytosol. Lacaldehyde reductase (S-propane-1,2-diol forming) (EC 1.1.1.77), encoded by WP_091207372.1.
- H2O + Maltoheptaose -> D-Glucose + Maltohexaose in the cytosol. Maltodextrin glucosidase (maltoheptaose) (EC 3.2.1.20), encoded by WP_091204748.1.
- 2-Phosphoglycolate + H2O -> Glycolate + Phosphate in the cytosol. Phosphoglycolate phosphatase (EC 3.1.3.18), encoded by WP_091208012.1.
- D-Mannose 1-phosphate <-> D-Mannose 6-phosphate in the cytosol. Phosphomannomutase (EC 5.4.2.8), encoded by WP_091203531.1 or WP_091208557.1.
- 2-Deoxy-D-ribose 1-phosphate <-> 2-Deoxy-D-ribose 5-phosphate in the cytosol. Phosphopentomutase 2 (deoxyribose) (EC 5.4.2.7), no gene assigned.
- 2-Deoxy-D-ribose 5-phosphate -> Acetaldehyde + Glyceraldehyde 3-phosphate in the cytosol. Deoxyribose-phosphate aldolase (EC 4.1.2.4), encoded by WP_091202872.1.
- Acetaldehyde + H2O + Nicotinamide adenine dinucleotide -> Acetate + 2 H+ + Nicotinamide adenine dinucleotide - reduced in the cytosol. Aldehyde dehydrogenase (acetaldehyde, NAD) (EC 1.2.1.5), encoded by WP_091203432.1 or WP_091204772.1 or WP_091205508.1 or WP_091207372.1.
- Acetaldehyde + H2O + Nicotinamide adenine dinucleotide phosphate -> Acetate + 2 H+ + Nicotinamide adenine dinucleotide phosphate - reduced in the cytosol. Aldehyde dehydrogenase (acetaldehyde, NADP) (EC 1.2.1.5), encoded by WP_091204772.1.
- H2O + Alpha,alpha'-Trehalose 6-phosphate -> D-Glucose 6-phosphate + D-Glucose in the cytosol. Trehalose-6-phosphate hydrolase (EC 3.2.1.93), encoded by WP_091208980.1.

Subsystem: Alternate Carbon Metabolism